MapMan bin: Cellular respiration > tricarboxylic acid cycle
Species: Oryza alta
Database: MapMan bin assignment (PLAZA 5.0)
Identifier: 2.3
Parent bin: Cellular respiration
Child terms with annotated genes: Cellular respiration > tricarboxylic acid cycle > citrate synthase (3); Cellular respiration > tricarboxylic acid cycle > aconitase (4); Cellular respiration > tricarboxylic acid cycle > isocitrate dehydrogenase heterodimer (6); Cellular respiration > tricarboxylic acid cycle > 2-oxoglutarate dehydrogenase complex (12); Cellular respiration > tricarboxylic acid cycle > succinyl-CoA ligase heterodimer (4); Cellular respiration > tricarboxylic acid cycle > succinate dehydrogenase complex (27); Cellular respiration > tricarboxylic acid cycle > fumarase (5); Cellular respiration > tricarboxylic acid cycle > mitochondrial NAD-dependent malate dehydrogenase (3); Cellular respiration > tricarboxylic acid cycle > mitochondrial NAD-dependent malic enzyme (4)

Cellular respiration > tricarboxylic acid cycle > citrate synthase (3):
GWHGAZTO016964, GWHGAZTO064337, GWHGAZTO068707

Cellular respiration > tricarboxylic acid cycle > aconitase (4):
GWHGAZTO000385, GWHGAZTO022017, GWHGAZTO093818, GWHGAZTO047035

Cellular respiration > tricarboxylic acid cycle > isocitrate dehydrogenase heterodimer (6):
GWHGAZTO079798, GWHGAZTO019333, GWHGAZTO040126, GWHGAZTO030111, GWHGAZTO070959, GWHGAZTO054443

Cellular respiration > tricarboxylic acid cycle > 2-oxoglutarate dehydrogenase complex (12):
GWHGAZTO002407, GWHGAZTO018661, GWHGAZTO029247, GWHGAZTO029281, GWHGAZTO032862, GWHGAZTO054813, GWHGAZTO070276, GWHGAZTO078932, GWHGAZTO078961, GWHGAZTO081372, GWHGAZTO081895, GWHGAZTO093210

Cellular respiration > tricarboxylic acid cycle > succinyl-CoA ligase heterodimer (4):
- GWHGAZTO071232
- GWHGAZTO044718
- GWHGAZTO092233
- GWHGAZTO019557

Cellular respiration > tricarboxylic acid cycle > succinate dehydrogenase complex (27):
GWHGAZTO051145, GWHGAZTO093390, GWHGAZTO079205, GWHGAZTO064270, GWHGAZTO029507, GWHGAZTO083393, GWHGAZTO025619, GWHGAZTO036694, GWHGAZTO046417, GWHGAZTO089650, GWHGAZTO011362, GWHGAZTO051066, GWHGAZTO034482, GWHGAZTO068064, GWHGAZTO037021, GWHGAZTO031497, GWHGAZTO093338, GWHGAZTO006828, GWHGAZTO012237, GWHGAZTO085889, GWHGAZTO097609, GWHGAZTO041943, GWHGAZTO045538, GWHGAZTO085601, GWHGAZTO097506,
GWHGAZTO016333, GWHGAZTO046491

Cellular respiration > tricarboxylic acid cycle > fumarase (5):
- GWHGAZTO023950
- GWHGAZTO025177
- GWHGAZTO025178
- GWHGAZTO074118
- GWHGAZTO075204

Cellular respiration > tricarboxylic acid cycle > mitochondrial NAD-dependent malate dehydrogenase (3):
- GWHGAZTO085208
- GWHGAZTO036319
- GWHGAZTO004116

Cellular respiration > tricarboxylic acid cycle > mitochondrial NAD-dependent malic enzyme (4):
GWHGAZTO009276, GWHGAZTO061597, GWHGAZTO091491, GWHGAZTO043949
